# Cell cycle organisation > mitosis and meiosis > metaphase to anaphase transition > Anaphase-Promoting Complex/Cyclosome (APC/C)-dependent ubiquitination > activator protein (CDC20)

Organism: Oryza sativa ssp. japonica
Source: MapMan bin assignment (PLAZA 5.0)

Genes assigned to this bin (3):
- LOC4330430 (cell division cycle 20.2, cofactor of APC complex)
- LOC4346480 (cell division cycle 20.2, cofactor of APC complex)
- LOC4336870 (cell division cycle 20.2, cofactor of APC complex)

Identifier: 13.3.3.1.4
Parent bin: Cell cycle organisation > mitosis and meiosis > metaphase to anaphase transition > Anaphase-Promoting Complex/Cyclosome (APC/C)-dependent ubiquitination
